Glycolysis in Mucilaginibacter psychrotolerans

Class: Carbohydrate degradation. Proteins placed by automatic annotation (unreviewed entries).

Sub-pathway: D-glyceraldehyde 3-phosphate and glycerone phosphate from D-glucose
Step 2 of 4: glucose-6-phosphate isomerase (EC 5.3.1.9). Genes: pgi (E2R66_09450, A0A4Y8SGT4)
  alpha-D-glucose 6-phosphate = beta-D-fructose 6-phosphate [RHEA:11816]
Step 3 of 4: 6-phosphofructokinase (EC 2.7.1.11). Genes: pfkA (E2R66_15865, A0A4Y8SCC5), pfkA (E2R66_15295, A0A4Y8SD38)
  beta-D-fructose 6-phosphate + ATP = beta-D-fructose 1,6-bisphosphate + ADP + H(+) [RHEA:16109]
Step 4 of 4: fructose-bisphosphate aldolase (EC 4.1.2.13). Genes: fbaA (E2R66_17055, A0A4Y8SC50)
  beta-D-fructose 1,6-bisphosphate = D-glyceraldehyde 3-phosphate + dihydroxyacetone phosphate [RHEA:14729]

Sub-pathway: D-glyceraldehyde 3-phosphate from glycerone phosphate
Step 1 of 1: triose-phosphate isomerase (EC 5.3.1.1). Genes: tpiA (E2R66_26655, A0A4Y8S2L7)
  D-glyceraldehyde 3-phosphate = dihydroxyacetone phosphate [RHEA:18585]

Sub-pathway: pyruvate from D-glyceraldehyde 3-phosphate
Step 2 of 5: phosphoglycerate kinase (EC 2.7.2.3). Genes: pgk (E2R66_01565, A0A4Y8SQ02)
  (2R)-3-phosphoglycerate + ATP = (2R)-3-phospho-glyceroyl phosphate + ADP [RHEA:14801]
Step 3 of 5: phosphoglycerate mutase (2,3-diphosphoglycerate-dependent) (EC 5.4.2.11); phosphoglycerate mutase (2,3-diphosphoglycerate-independent) (EC 5.4.2.12). Genes: gpmI (E2R66_27565, A0A4Y8RXD9), gpmA (E2R66_14625, A0A4Y8SDI7)
  (2R)-2-phosphoglycerate = (2R)-3-phosphoglycerate [RHEA:15901]
Step 4 of 5: phosphopyruvate hydratase (EC 4.2.1.11). Genes: eno (E2R66_07725, A0A4Y8SJ59)
  (2R)-2-phosphoglycerate = phosphoenolpyruvate + H2O [RHEA:10164]
Step 5 of 5: pyruvate kinase (EC 2.7.1.40). Genes: pyk (E2R66_19510, A0A4Y8S7X6)
  pyruvate + ATP = phosphoenolpyruvate + ADP + H(+) [RHEA:18157]
